# Nicotinate and nicotinamide metabolism - Drosophila grimshawi
KEGG pathway dgr00760
Organism: Drosophila grimshawi (Eukaryotes > Animals > Insects > Diptera)
Genes are placed on KEGG's reference pathway by orthology. The organism may not use every step.
Class: Metabolism > Metabolism of cofactors and vitamins

## Reactions
Nicotinate D-ribonucleotide <=> Deamino-NAD+. ATP + Nicotinate D-ribonucleotide <=> Diphosphate + Deamino-NAD+ (R03005, EC 2.7.7.1, 2.7.7.18). Catalysed by nicotinamide mononucleotide adenylyltransferase: Nmnat (6567819).
Deamino-NAD+ => NAD+. ATP + Deamino-NAD+ + L-Glutamine + H2O <=> AMP + Diphosphate + NAD+ + L-Glutamate (R00257, EC 6.3.5.1). Catalysed by NAD+ synthase (glutamine-hydrolysing): Nadsyn (6565045).
Nicotinate D-ribonucleotide <=> Nicotinate. Nicotinate D-ribonucleotide + Diphosphate + ADP + Orthophosphate <=> Nicotinate + 5-Phospho-alpha-D-ribose 1-diphosphate + ATP + H2O + H+ (R01724, EC 6.3.4.21). Catalysed by nicotinate phosphoribosyltransferase: Naprt (6562441).
Nicotinate D-ribonucleotide => Nicotinate D-ribonucleoside. Nicotinate D-ribonucleotide + H2O <=> Nicotinate D-ribonucleoside + Orthophosphate (R03346, EC 3.1.3.5). Catalysed by 5'-nucleotidase: 6559575, Nt5b (6565416), 6569297; 5'-nucleotidase: 122322443, 6560310, 6560728, 6560856, 6560857.
Nicotinate D-ribonucleoside <=> Nicotinate. Nicotinate D-ribonucleoside + Orthophosphate <=> Nicotinate + alpha-D-Ribose 1-phosphate + H+ (R02295, EC 2.4.2.1). Catalysed by purine-nucleoside phosphorylase: 6556749, 6561292.
Nicotinamide D-ribonucleotide <=> NAD+. ATP + Nicotinamide D-ribonucleotide <=> Diphosphate + NAD+ (R00137, EC 2.7.7.1, 2.7.7.18). Catalysed by nicotinamide mononucleotide adenylyltransferase: Nmnat.
NAD+ => NADP+. ATP + NAD+ <=> ADP + NADP+ (R00104, EC 2.7.1.23). Catalysed by NAD+ kinase: Nadk2 (6560574), Nadk1a (6568912), Nadk1b (6568951).
NAD+ => Nicotinamide. NAD+ + Histone N6-acetyl-L-lysine + H2O <=> Nicotinamide + Histone-L-lysine + O-Acetyl-ADP-ribose + H+ (R10633, EC 2.3.1.286). Catalysed by NAD-dependent protein deacetylase sirtuin 1: Sirt1 (6561480); NAD-dependent protein deacetylase sirtuin 2: Sirt2 (6569702); NAD-dependent protein deacetylase/lipoamidase sirtuin 4: Sirt4 (6564696); NAD-dependent protein deacetylase sirtuin 6: Sirt6 (6566565); NAD-dependent protein deacetylase sirtuin 7: Sirt7 (6564287).
NAD+ => Nicotinamide. NAD+ + Protein N6-acetyl-L-lysine + H2O <=> Nicotinamide + Protein lysine + O-Acetyl-ADP-ribose + H+ (R10634, EC 2.3.1.286). Catalysed by NAD-dependent protein deacetylase sirtuin 1: Sirt1; NAD-dependent protein deacetylase sirtuin 2: Sirt2; NAD-dependent protein deacetylase/lipoamidase sirtuin 4: Sirt4; NAD-dependent protein deacetylase sirtuin 6: Sirt6; NAD-dependent protein deacetylase sirtuin 7: Sirt7.
Nicotinamide D-ribonucleotide => Nicotinamide-beta-riboside. Nicotinamide D-ribonucleotide + H2O <=> Nicotinamide-beta-riboside + Orthophosphate (R02323, EC 3.1.3.5). Catalysed by 5'-nucleotidase: 6559575, Nt5b, 6569297; 5'-nucleotidase: 122322443, 6560310, 6560728, 6560856, 6560857.
Nicotinamide-beta-riboside <=> Nicotinamide. Nicotinamide-beta-riboside + Orthophosphate <=> Nicotinamide + alpha-D-Ribose 1-phosphate (R02294, EC 2.4.2.1). Catalysed by purine-nucleoside phosphorylase: 6556749, 6561292.
